Riboflavin biosynthesis in Sporormia fimetaria CBS 119925

Class: Cofactor biosynthesis. Proteins placed by automatic annotation (unreviewed entries).

Sub-pathway: 2-hydroxy-3-oxobutyl phosphate from D-ribulose 5-phosphate
Step 1 of 1: 3,4-dihydroxy-2-butanone-4-phosphate synthase (EC 4.1.99.12). Genes: M011DRAFT_465717 (A0A6A6VHK9)
  D-ribulose 5-phosphate = (2S)-2-hydroxy-3-oxobutyl phosphate + formate + H(+) [RHEA:18457]

Sub-pathway: riboflavin from 2-hydroxy-3-oxobutyl phosphate and 5-amino-6-(D-ribitylamino)uracil
Step 1 of 2: 6,7-dimethyl-8-ribityllumazine synthase (EC 2.5.1.78). Genes: M011DRAFT_492986 (A0A6A6VLC4)
  (2S)-2-hydroxy-3-oxobutyl phosphate + 5-amino-6-(D-ribitylamino)uracil = 6,7-dimethyl-8-(1-D-ribityl)lumazine + phosphate + 2 H2O + H(+) [RHEA:26152]
